Pyridoxal 5'-phosphate biosynthesis in Thermococcus nautili

Class: Cofactor biosynthesis. Proteins placed by automatic annotation (unreviewed entries).

Member: pyridoxal 5'-phosphate synthase (glutamine hydrolyzing) (EC 4.3.3.6). Genes: pdxS (BD01_1762, W8P742)
  aldehydo-D-ribose 5-phosphate + D-glyceraldehyde 3-phosphate + L-glutamine = pyridoxal 5'-phosphate + L-glutamate + phosphate + 3 H2O + H(+) [RHEA:31507]
Member: pyridoxal 5'-phosphate synthase (glutamine hydrolyzing) (EC 4.3.3.6); glutaminase (EC 3.5.1.2). Genes: pdxT (BD01_1761, W8PMU9)
  aldehydo-D-ribose 5-phosphate + D-glyceraldehyde 3-phosphate + L-glutamine = pyridoxal 5'-phosphate + L-glutamate + phosphate + 3 H2O + H(+) [RHEA:31507]
  L-glutamine + H2O = L-glutamate + NH4(+) [RHEA:15889]
